Cysteine and methionine metabolism - Pseudaeromonas aegiceratis
KEGG pathway pagi00270
Organism: Pseudaeromonas aegiceratis (Prokaryotes > Bacteria > other Gammaproteobacteria > Pseudaeromonas)
Derived from the reference map by orthology, which does not show that the pathway is active here.
Class: Metabolism > Amino acid metabolism

Methionine biosynthesis, aspartate => homoserine => methionine (module M00017, complete in this genome)
1. L-Aspartate => 4-Phospho-L-aspartate. ATP + L-Aspartate <=> ADP + 4-Phospho-L-aspartate (R00480, EC 2.7.2.4). Catalysed by aspartate kinase: lysC (ABHF91_06115), ABHF91_13920; bifunctional aspartokinase / homoserine dehydrogenase 1: thrA (ABHF91_04945); bifunctional aspartokinase / homoserine dehydrogenase 2: ABHF91_01700.
2. 4-Phospho-L-aspartate => L-Aspartate 4-semialdehyde. L-Aspartate 4-semialdehyde + Orthophosphate + NADP+ <=> 4-Phospho-L-aspartate + NADPH + H+ (R02291, EC 1.2.1.11). Catalysed by aspartate-semialdehyde dehydrogenase: ABHF91_10320, asd (ABHF91_12140).
3. L-Aspartate 4-semialdehyde <=> L-Homoserine. L-Homoserine + NAD+ <=> L-Aspartate 4-semialdehyde + NADH + H+ (R01773, EC 1.1.1.3). Catalysed by bifunctional aspartokinase / homoserine dehydrogenase 1: thrA; bifunctional aspartokinase / homoserine dehydrogenase 2: ABHF91_01700. Alternatively: L-Homoserine + NADP+ <=> L-Aspartate 4-semialdehyde + NADPH + H+ (R01775, EC 1.1.1.3). Catalysed by bifunctional aspartokinase / homoserine dehydrogenase 1: thrA; bifunctional aspartokinase / homoserine dehydrogenase 2: ABHF91_01700.
4. L-Homoserine <=> O-Succinyl-L-homoserine. Succinyl-CoA + L-Homoserine <=> CoA + O-Succinyl-L-homoserine (R01777, EC 2.3.1.46). Catalysed by homoserine O-succinyltransferase/O-acetyltransferase: metA (ABHF91_15840).
5. O-Succinyl-L-homoserine => L-Cystathionine. O-Succinyl-L-homoserine + L-Cysteine <=> L-Cystathionine + Succinate (R03260, EC 2.5.1.48). Catalysed by cystathionine gamma-synthase: metB (ABHF91_01695).
6. From the product of step 3: L-Homoserine => O-Phospho-L-homoserine. ATP + L-Homoserine <=> ADP + O-Phospho-L-homoserine (R01771, EC 2.7.1.39). Catalysed by homoserine kinase: thrB (ABHF91_04950).
7. O-Phospho-L-homoserine => L-Cystathionine. Reaction R13363. No gene is listed for this step.
8. L-Cystathionine => L-Homocysteine. L-Cystathionine + H2O <=> L-Homocysteine + Ammonia + Pyruvate (R01286, EC 4.4.1.13). Catalysed by cysteine-S-conjugate beta-lyase: ABHF91_09030, ABHF91_10460.
9. L-Homocysteine => L-Methionine. 5-Methyltetrahydrofolate + L-Homocysteine <=> Tetrahydrofolate + L-Methionine (R00946, EC 2.1.1.13). Catalysed by 5-methyltetrahydrofolate--homocysteine methyltransferase: metH (ABHF91_15830). Alternatively: 5-Methyltetrahydropteroyltri-L-glutamate + L-Homocysteine <=> Tetrahydropteroyltri-L-glutamate + L-Methionine (R04405, EC 2.1.1.14). Catalysed by 5-methyltetrahydropteroyltriglutamate--homocysteine methyltransferase: metE (ABHF91_16095).

Cysteine biosynthesis, serine => cysteine (module M00021, complete in this genome)
1. L-Serine <=> O-Acetyl-L-serine. L-Serine + Acetyl-CoA <=> O-Acetyl-L-serine + CoA (R00586, EC 2.3.1.30). Catalysed by serine O-acetyltransferase: cysE (ABHF91_01075).
2. O-Acetyl-L-serine + Hydrogen sulfide => L-Cysteine. O-Acetyl-L-serine + Hydrogen sulfide <=> L-Cysteine + Acetate (R00897, EC 2.5.1.47). Catalysed by cysteine synthase: cysK (ABHF91_04980).

Cysteine biosynthesis, methionine => cysteine (module M00609, partly present)
1. L-Methionine => S-Adenosyl-L-methionine. Orthophosphate + Diphosphate + S-Adenosyl-L-methionine <=> ATP + L-Methionine + H2O (R00177, EC 2.5.1.6). Catalysed by S-adenosylmethionine synthetase: metK (ABHF91_05125).
2. S-Adenosyl-L-methionine => S-Adenosyl-L-homocysteine. Reaction R10404. No gene is listed for this step.
3. S-Adenosyl-L-homocysteine => S-Ribosyl-L-homocysteine. S-Adenosyl-L-homocysteine + H2O <=> S-Ribosyl-L-homocysteine + Adenine (R00194, EC 3.2.2.9). Catalysed by adenosylhomocysteine nucleosidase: mtnN (ABHF91_04790).
4. S-Ribosyl-L-homocysteine => L-Homocysteine. S-Ribosyl-L-homocysteine <=> (S)-4,5-Dihydroxypentane-2,3-dione + L-Homocysteine (R01291, EC 4.4.1.21). Catalysed by S-ribosylhomocysteine lyase: luxS (ABHF91_15010).
5. L-Homocysteine => L-Cystathionine. Reaction R10305. No gene is listed for this step.
6. L-Cystathionine <=> L-Cysteine. Reaction R01001. No gene is listed for this step.

Further reactions
* S-Adenosylmethioninamine => 5'-Methylthioadenosine. S-Adenosylmethioninamine + Putrescine <=> 5'-Methylthioadenosine + Spermidine (R01920, EC 2.5.1.16). Catalysed by spermidine synthase: speE (ABHF91_02705).
* 5'-Methylthioadenosine => 5-Methylthio-D-ribose. 5'-Methylthioadenosine + H2O <=> Adenine + 5-Methylthio-D-ribose (R01401, EC 3.2.2.9). Catalysed by adenosylhomocysteine nucleosidase: mtnN.
* 5'-Methylthioadenosine => S-Methyl-5-thio-D-ribose 1-phosphate. 5'-Methylthioadenosine + Orthophosphate <=> Adenine + S-Methyl-5-thio-D-ribose 1-phosphate (R01402, EC 2.4.2.28). Catalysed by purine-nucleoside/S-methyl-5'-thioadenosine phosphorylase / adenosine deaminase: pgeF (ABHF91_02885).
* 4-Methylthio-2-oxobutanoic acid => L-Methionine. 4-Methylthio-2-oxobutanoic acid + L-Glutamate <=> L-Methionine + 2-Oxoglutarate (R07396, EC 2.6.1.57). Catalysed by aromatic-amino-acid transaminase: ABHF91_07230.
* Methanethiol => L-Methionine. O-Acetyl-L-homoserine + Methanethiol <=> L-Methionine + Acetate (R00651, EC 2.5.1.49). Catalysed by O-acetylhomoserine (thiol)-lyase: ABHF91_15910.
* L-Homoserine => O-Acetyl-L-homoserine. Acetyl-CoA + L-Homoserine <=> CoA + O-Acetyl-L-homoserine (R01776, EC 2.3.1.31). Catalysed by homoserine O-succinyltransferase/O-acetyltransferase: metA.
* O-Acetyl-L-homoserine => L-Homocysteine. O-Acetyl-L-homoserine + Hydrogen sulfide <=> L-Homocysteine + Acetate (R01287, EC 2.5.1.49). Catalysed by O-acetylhomoserine (thiol)-lyase: ABHF91_15910.
* O-Acetyl-L-homoserine => L-Homocysteine. O-Acetyl-L-homoserine + Thiosulfate + Thioredoxin + H+ <=> L-Homocysteine + Sulfite + Thioredoxin disulfide + Acetate (R02026). Catalysed by cystathionine gamma-synthase: metB; O-acetylhomoserine (thiol)-lyase: ABHF91_15910.
* O-Acetyl-L-homoserine => L-Cystathionine. O-Acetyl-L-homoserine + L-Cysteine <=> L-Cystathionine + Acetate (R03217, EC 2.5.1.48). Catalysed by cystathionine gamma-synthase: metB.
* O-Succinyl-L-homoserine => 2-Oxobutanoate. O-Succinyl-L-homoserine + H2O <=> 2-Oxobutanoate + Succinate + Ammonia (R00999, EC 2.5.1.48). Catalysed by cystathionine gamma-synthase: metB.
* 2-Oxobutanoate <=> (S)-2-Aminobutanoate. (S)-2-Aminobutanoate + 2-Oxoglutarate <=> 2-Oxobutanoate + L-Glutamate (R10991, EC 2.6.1.42). Catalysed by branched-chain amino acid aminotransferase: ABHF91_00185.
* (S)-2-Aminobutanoate => gamma-L-Glutamyl-L-2-aminobutyrate. ATP + L-Glutamate + (S)-2-Aminobutanoate <=> ADP + Orthophosphate + gamma-L-Glutamyl-L-2-aminobutyrate (R10993, EC 6.3.2.2). Catalysed by glutamate---cysteine ligase: gshA (ABHF91_02865).
* gamma-L-Glutamyl-L-2-aminobutyrate => Ophthalmate. ATP + gamma-L-Glutamyl-L-2-aminobutyrate + Glycine <=> ADP + Orthophosphate + Ophthalmate (R10994, EC 6.3.2.3). Catalysed by glutathione synthase: gshB (ABHF91_05055).
* O-Succinyl-L-homoserine => L-Homocysteine. O-Succinyl-L-homoserine + Hydrogen sulfide <=> L-Homocysteine + Succinate (R01288, EC 2.5.1.48). Catalysed by cystathionine gamma-synthase: metB.
* L-Cysteine <=> Pyruvate. L-Cysteine + H2O <=> Hydrogen sulfide + Pyruvate + Ammonia (R00782, EC 4.4.1.13). Catalysed by cysteine-S-conjugate beta-lyase: ABHF91_09030, ABHF91_10460.
* Mercaptopyruvate => 3-Mercaptolactate. 3-Mercaptolactate + NAD+ <=> Mercaptopyruvate + NADH + H+ (R03104, EC 1.1.1.27). Catalysed by L-lactate dehydrogenase: ABHF91_02320, ABHF91_11335.
* Mercaptopyruvate => Pyruvate. Mercaptopyruvate + Thioredoxin <=> Hydrogen sulfide + Pyruvate + Thioredoxin disulfide (R03105, EC 2.8.1.2). Catalysed by thiosulfate/3-mercaptopyruvate sulfurtransferase: ABHF91_14720.
* L-Cysteine <=> D-Cysteine (R00903, EC 5.1.1.10). Catalysed by amino-acid racemase: ABHF91_16615.
* L-Cystine => Thiocysteine. L-Cystine + H2O <=> Pyruvate + Ammonia + Thiocysteine (R02408, EC 4.4.1.13). Catalysed by cysteine-S-conjugate beta-lyase: ABHF91_09030, ABHF91_10460.
* L-Serine => Dehydroalanine. L-Serine <=> Dehydroalanine + H2O (R00590, EC 4.3.1.17). Catalysed by L-serine dehydratase: ABHF91_10185.
* O-Phospho-L-serine <=> 3-Phosphonooxypyruvate. O-Phospho-L-serine + 2-Oxoglutarate <=> 3-Phosphonooxypyruvate + L-Glutamate (R04173, EC 2.6.1.52). Catalysed by phosphoserine aminotransferase: serC (ABHF91_06500).
* 3-Phosphonooxypyruvate <=> 3-Phospho-D-glycerate. 3-Phospho-D-glycerate + NAD+ <=> 3-Phosphonooxypyruvate + NADH + H+ (R01513, EC 1.1.1.95). Catalysed by D-3-phosphoglycerate dehydrogenase / 2-oxoglutarate reductase: serA (ABHF91_12545).
* O-Phospho-L-serine => L-Cysteine. O-Phospho-L-serine + Hydrogen sulfide <=> L-Cysteine + Orthophosphate (R07274, EC 2.5.1.47). Catalysed by cysteine synthase: cysK.
* L-Methionine S-oxide => L-Methionine. L-Methionine + Thioredoxin disulfide + H2O <=> L-Methionine S-oxide + Thioredoxin (R02025, EC 1.8.4.14). Catalysed by L-methionine (R)-S-oxide reductase: ABHF91_08450.
* (2R)-3-Sulfolactate <=> 3-Sulfopyruvate. (2R)-3-Sulfolactate + NAD+ <=> 3-Sulfopyruvate + NADH + H+ (R07136, EC 1.1.1.37). Catalysed by malate dehydrogenase: mdh (ABHF91_15165).

Modules complete in this genome
* Cysteine biosynthesis, serine => cysteine (M00021)
* Methionine biosynthesis, aspartate => homoserine => methionine (M00017)
